A KEGG organism pathway
Organism: Micromonospora carbonacea (Prokaryotes > Bacteria > Actinomycetota > Micromonospora)
Genes are placed on KEGG's reference pathway by orthology. The organism may not use every step.

Reaction sequence 1 (genes listed for only part of it)
1) Pyruvate => (R)-2-Methylmalate. Reaction R07399. No gene is listed for this step.
2) (R)-2-Methylmalate <=> 2-Methylmaleate. (R)-2-Methylmalate <=> 2-Methylmaleate + H2O (R03896, EC 4.2.1.35). Catalysed by 3-isopropylmalate/(R)-2-methylmalate dehydratase large subunit: leuC (HXZ27_07870); 3-isopropylmalate/(R)-2-methylmalate dehydratase small subunit: leuD (HXZ27_07875).
3) 2-Methylmaleate <=> D-erythro-3-Methylmalate. 2-Methylmaleate + H2O <=> D-erythro-3-Methylmalate (R03898, EC 4.2.1.35). Catalysed by 3-isopropylmalate/(R)-2-methylmalate dehydratase large subunit: leuC; 3-isopropylmalate/(R)-2-methylmalate dehydratase small subunit: leuD.
4) D-erythro-3-Methylmalate <=> 2-Oxobutanoate. 2-Oxobutanoate + CO2 + NADH + H+ <=> D-erythro-3-Methylmalate + NAD+ (R00994, EC 1.1.1.85). Catalysed by 3-isopropylmalate dehydrogenase: HXZ27_07755.

Further reactions
* Pyruvate => (S)-2-Acetolactate. (S)-2-Acetolactate + CO2 <=> 2 Pyruvate (R00226, EC 2.2.1.6). Catalysed by acetolactate synthase I/II/III large subunit: HXZ27_07725; acetolactate synthase I/III small subunit: ilvN (HXZ27_07730).
* L-threo-3-Methylaspartate <=> L-Glutamate (R00262, EC 5.4.99.1). Catalysed by methylaspartate mutase sigma subunit: HXZ27_06660; methylaspartate mutase epsilon subunit: HXZ27_06655.
* Itaconate <=> Itaconyl-CoA. ATP + Itaconate + CoA <=> ADP + Orthophosphate + Itaconyl-CoA (R02404, EC 6.2.1.5). Catalysed by succinyl-CoA synthetase alpha subunit: sucD (HXZ27_26995); succinyl-CoA synthetase beta subunit: sucC (HXZ27_27000).

Name of this pathway: C5-Branched dibasic acid metabolism - Micromonospora carbonacea
KEGG pathway mcab00660
Class: Metabolism > Carbohydrate metabolism
